MapMan bin: Solute transport > primary active transport > ABC superfamily > ABC2 family > subfamily ABCG transporter
Species: Ananas comosus
Database: MapMan bin assignment (PLAZA 5.0)
Identifier: 24.1.3.2.2
Parent bin: Solute transport > primary active transport > ABC superfamily > ABC2 family

Genes assigned to this bin (33):
LOC109722313 LOC109724389 Aco030876 LOC109713950 Aco019952 LOC109727775 Aco009791 LOC109714489 Aco015172 Aco021666 LOC109728223 Aco010996 LOC109708745 LOC109708243 Aco023493 Aco013155 LOC109727054 LOC109712478 LOC109712525 Aco005451 Aco027149 Aco005449 LOC109706905 Aco021246 LOC109710409
LOC109721963 Aco023619 LOC109719342 Aco009154 Aco009786 Aco006143 LOC109711079 LOC109720908
